CDP-diacylglycerol biosynthesis in Bordetella genomosp. 9

Class: Phospholipid metabolism. Proteins placed by automatic annotation (unreviewed entries).

Sub-pathway: CDP-diacylglycerol from sn-glycerol 3-phosphate
Step 3 of 3: phosphatidate cytidylyltransferase (EC 2.7.7.41). Genes: CAL13_12310 (A0A1W6Z133), CAL26_12080 (A0A261R0C9)
  a 1,2-diacyl-sn-glycero-3-phosphate + CTP + H(+) = a CDP-1,2-diacyl-sn-glycerol + diphosphate [RHEA:16229]
